# RNA processing > RNA modification > rRNA/tRNA methylation > TRM7-TRM732/TRM734 tRNA cytidine/guanosine-methyltransferase complex > TRM732 component

Organism: Arabidopsis thaliana
Source: MapMan bin assignment (Mercator4 X4, Ensembl Plants 39)

Genes assigned to this bin (1):
- AT3G55160 (thyroid adenoma-associated-like protein)

Identifier: 16.7.7.8.2
Parent bin: RNA processing > RNA modification > rRNA/tRNA methylation > TRM7-TRM732/TRM734 tRNA cytidine/guanosine-methyltransferase complex
